glycine betaine biosynthesis III (plants)

Organism: Miscanthus sinensis
Source: MsinensisCyc enzyme list, placed on PMN pathways by enzyme name (computationally predicted pathway/genome database)

Reactions in order:
1. choline + dioxygen + 2 reduced ferredoxin [iron-sulfur] cluster + 2 H+ => betaine aldehyde hydrate + H2O + 2 oxidized ferredoxin [iron-sulfur] cluster (EC 1.14.15.7; RXN1F-357)
   enzyme: choline monooxygenase, encoded by Misin18G249700, Misin19G157800, Misin19G241300
2. betaine aldehyde hydrate <=> betaine aldehyde + H2O (RXN-6268; spontaneous)
3. betaine aldehyde + NAD+ + H2O => 2 H+ + glycine betaine + NADH (EC 1.2.1.8; BADH-RXN)
   enzyme: betaine aldehyde dehydrogenase, encoded by Misin11G099200, Misin12G107100, Misin13G107300, Misin07G309900

Genes (7): Misin18G249700, Misin19G157800, Misin19G241300, Misin11G099200, Misin12G107100, Misin13G107300, Misin07G309900

Identifier: PWY1F-353
Synonyms: glycine betaine biosynthesis
Pathway class: Betaine Biosynthesis
Linked pathways: choline -> choline biosynthesis I
Evidence in the reference record: computational

Summary (from the reference record of this pathway):
General background Glycine betaine (N,N,N-trimethylglycine) is a very efficient osmolyte found in a wide range of bacteria and plants, where it is accumulated at high cytoplasmic concentrations in response to osmotic stress, to act as an osmoprotectant. In addition to its osmoprotectant activity, glycine betaine is also a potent protectant against mutagenic compounds [PMID 12730887, 15802867] and radiation-induced damage [PMID 12841603]. Glycine betaine can either be taken up directly from the environment, or synthesized. A common biosynthesis pathway for glycine betaine is from choline, utilizing a two-step pathway with betaine aldehyde as intermediate. This pathway is conserved in bacteria and plants, but shows divergence in the enzymes involved. Gram-negative bacteria, Gram-positive bacteria and higher plants all use a betaine aldehyde dehydrogenase (EC 1.2.1.8) to catalyze the conversion of betaine aldehyde to glycine betaine. The choline-to-betaine aldehyde reaction, however, is divergent: Gram-negative bacteria such as E. coli, Pseudomonas aeruginosa, and Synorhizobium meliloti utilize a choline dehydrogenase (EC 1.1.99.1) (see glycine betaine biosynthesis I (Gram-negative bacteria)), Gram-positive bacteria, such as Bacillus subtilis, use an alcohol dehydrogenase (EC 1.1.1.1) (see glycine betaine biosynthesis II (Gram-positive bacteria)), while high plants use a choline monooxygenase (EC 1.14.15.7) (this pathway). Certain Gram-positive bacteria, such as Arthrobacter pascens and Arthrobacter globiformis, as well as the fungus Cylindrocarpon didymun, use yet another enzyme to catalyze this conversion: they use a soluble choline oxidase that catalyzes both steps (see choline degradation II). There exists at least one more variation for the synthesis of glycine betaine, which is found in several halotolerant bacteria. The pathway was found in Halorhodospira halochloris (previously known as Ectothiorhodospira halochloris) and several other organisms, which synthesize glycine betaine from glycine through a series of methylation reactions [PMID 10896953] (see glycine betaine biosynthesis IV (from glycine)). However, since methylation reactions are among the most energy-consuming processes in nature (the regeneration of one active methyl group of S-adenosylmethionine costs the cell 12 ATP equivalents), it is not surprising that this pathway is less common. About this pathway Glycine betain biosynthesis in plants differs from that in bacteria and animal. Plants convert choline to betaine aldehyde by the activity of choline monooxygenase, a Rieske type iron-sulfur-containing enzyme, whereas bacteria and animals catalyze this reaction utilizing either choline dehydrogenase or choline oxidase. The two enzymes of this pathway have been characterized in plants including spinach and sugar beet. Arabidopsis is generally considered a non-glycine betaine accumulating plant [PMID 12192001], yet data suggests the endogenous glycine betaine level can be induced by cold acclimation and water stress [PMID 11378169].
